L-serine biosynthesis in Pseudoalteromonas caenipelagi

Class: Amino-acid biosynthesis. Proteins placed by automatic annotation (unreviewed entries).

Sub-pathway: L-serine from 3-phospho-D-glycerate
Step 1 of 3: phosphoglycerate dehydrogenase (EC 1.1.1.95); 2-oxoglutarate reductase (EC 1.1.1.399). Genes: serA (HG263_13765, A0A849VIX7)
  (2R)-3-phosphoglycerate + NAD(+) = 3-phosphooxypyruvate + NADH + H(+) [RHEA:12641]
  (R)-2-hydroxyglutarate + NAD(+) = 2-oxoglutarate + NADH + H(+) [RHEA:49612]
Step 2 of 3: phosphoserine transaminase (EC 2.6.1.52). Genes: serC (HG263_01760, A0A849V6W9)
  O-phospho-L-serine + 2-oxoglutarate = 3-phosphooxypyruvate + L-glutamate [RHEA:14329]
  4-(phosphooxy)-L-threonine + 2-oxoglutarate = (R)-3-hydroxy-2-oxo-4-phosphooxybutanoate + L-glutamate [RHEA:16573]
Step 3 of 3: phosphoserine phosphatase (EC 3.1.3.3). Genes: serB (HG263_13470, A0A849VFG2)
  O-phospho-D-serine + H2O = D-serine + phosphate [RHEA:24873]
  O-phospho-L-serine + H2O = L-serine + phosphate [RHEA:21208]
